# Cellular respiration > oxidative phosphorylation > cytochrome c > CCM cytochrome c maturation system (system I) > CcmABC complex > ATP-binding component CcmA

Organism: Arabidopsis thaliana
Source: MapMan bin assignment (MapMan store resource 532)

Genes assigned to this bin (1):
- ABCI1 (non-intrinsic ABC protein 10)

Identifier: 2.4.4.2.1.1
Parent bin: Cellular respiration > oxidative phosphorylation > cytochrome c > CCM cytochrome c maturation system (system I) > CcmABC complex
